A KEGG organism pathway
Organism: Oncorhynchus kisutch (coho salmon) (Eukaryotes > Animals > Fishes > other Teleostei)
Projected from a reference pathway through KEGG orthologs, so not all of it need apply to this organism.

Reactions
  Phenylpyruvate <=> L-Phenylalanine. L-Phenylalanine + 2-Oxoglutarate <=> Phenylpyruvate + L-Glutamate (R00694, EC 2.6.1.1, 2.6.1.5). Catalysed by tyrosine aminotransferase: tat (109867491); aspartate aminotransferase, cytoplasmic: 109876934, 109882343, got1l1 (109895116), got1 (109898898), 116352943; aspartate aminotransferase, mitochondrial: got2a (109867099), 109882441, 109888368, 109889340.
  3-(4-Hydroxyphenyl)pyruvate <=> L-Tyrosine. L-Tyrosine + 2-Oxoglutarate <=> 3-(4-Hydroxyphenyl)pyruvate + L-Glutamate (R00734, EC 2.6.1.1, 2.6.1.5). Catalysed by tyrosine aminotransferase: tat; aspartate aminotransferase, cytoplasmic: 109876934, 109882343, got1l1, got1, 116352943; aspartate aminotransferase, mitochondrial: got2a, 109882441, 109888368, 109889340.
  L-Phenylalanine => Phenylpyruvate. L-Phenylalanine + H2O + Oxygen <=> Phenylpyruvate + Ammonia + Hydrogen peroxide (R00689, EC 1.4.3.2). Catalysed by L-amino-acid oxidase: il4i1 (109909049), 116353633.
  L-Phenylalanine => L-Tyrosine. Tetrahydrobiopterin + L-Phenylalanine + Oxygen <=> Dihydrobiopterin + L-Tyrosine + H2O (R01795, EC 1.14.16.1). Catalysed by phenylalanine-4-hydroxylase: 109896653, 109896666.
  L-Tyrosine => 3-(4-Hydroxyphenyl)pyruvate. L-Tyrosine + H2O + Oxygen <=> 3-(4-Hydroxyphenyl)pyruvate + Ammonia + Hydrogen peroxide (R00729, EC 1.4.3.2). Catalysed by L-amino-acid oxidase: il4i1, 116353633.

Compounds on the reference map, across all species
Phosphoenolpyruvate; L-Tryptophan; L-Phenylalanine; L-Tyrosine; Anthranilate; 5-Phospho-alpha-D-ribose 1-diphosphate; Phenylpyruvate; 3,4-Dihydroxybenzoate; Chorismate; Prephenate; D-Erythrose 4-phosphate; Quinate; D-Fructose 1,6-bisphosphate; L-Aspartate 4-semialdehyde; Indole; Shikimate; 3-Hydroxybenzoate; L-Arogenate; 3-Dehydroquinate; D-Fructose 1-phosphate; 3-(4-Hydroxyphenyl)pyruvate; 5-O-(1-Carboxyvinyl)-3-phosphoshikimate; 1-(2-Carboxyphenylamino)-1-deoxy-D-ribulose 5-phosphate; 3-Dehydroshikimate; Shikimate 3-phosphate; Indoleglycerol phosphate; N-(5-Phospho-D-ribosyl)anthranilate; 2-Dehydro-3-deoxy-D-arabino-heptonate 7-phosphate; 6-Deoxy-5-ketofructose 1-phosphate; 2-Amino-3,7-dideoxy-D-threo-hept-6-ulosonic acid; L-Homophenylalanine; 2-Oxo-4-phenylbutyric acid; 2-Benzylmalic acid; 3-Benzylmalic acid; (4R,5R)-4,5-Dihydroxycyclohexa-1(6),2-diene-1-carboxylate

The pathway described above: Phenylalanine, tyrosine and tryptophan biosynthesis - Oncorhynchus kisutch (coho salmon)
KEGG pathway oki00400
Class: Metabolism > Amino acid metabolism

Related pathways
  Glycolysis / Gluconeogenesis; Pentose phosphate pathway; Ubiquinone and other terpenoid-quinone biosynthesis; Tyrosine metabolism; Phenylalanine metabolism; Tryptophan metabolism; Folate biosynthesis
